A KEGG organism pathway
Organism: Nitrospira defluvii (Prokaryotes > Bacteria > Nitrospirota > Nitrospira)
Derived from the reference map by orthology, which does not show that the pathway is active here.

Reactions:
- L-Glutamate => L-Glutamyl 5-phosphate. ATP + L-Glutamate <=> ADP + L-Glutamyl 5-phosphate (R00239, EC 2.7.2.11). Catalysed by glutamate 5-kinase: proB (NIDE1099).
- L-Glutamyl 5-phosphate => L-Glutamate 5-semialdehyde. L-Glutamate 5-semialdehyde + Orthophosphate + NADP+ <=> L-Glutamyl 5-phosphate + NADPH + H+ (R03313, EC 1.2.1.41). Catalysed by glutamate-5-semialdehyde dehydrogenase: proA (NIDE2209), proA (NIDE2819).

This pathway is Carbapenem biosynthesis - Nitrospira defluvii.
KEGG pathway nde00332
Class: Metabolism > Biosynthesis of other secondary metabolites
